Organism: Ornithinicoccus hortensis. Proteins placed by automatic annotation (unreviewed entries).

Sub-pathway: (S)-allantoin from urate
Step 1 of 3: factor independent urate hydroxylase (EC 1.7.3.3). Genes: FB467_2663 (A0A542YTV4)
  urate + O2 + H2O = 5-hydroxyisourate + H2O2 [RHEA:21368]

Not placed at a step:
Other members. Genes: FB467_0166 (A0A542YM26)

Pathway: urate degradation (purine metabolism) in Ornithinicoccus hortensis.
